UMP biosynthesis via salvage pathway in Candidatus Aquirickettsiella gammari

Class: Pyrimidine metabolism. Proteins placed by automatic annotation (unreviewed entries).

Sub-pathway: UMP from uridine
Step 1 of 1: uridine/cytidine kinase (EC 2.7.1.48). Genes: udk (CFE62_003825, A0A370CJG5)
  uridine + ATP = UMP + ADP + H(+) [RHEA:16825]
  cytidine + ATP = CMP + ADP + H(+) [RHEA:24674]
